Archaeal ribosomal proteins in Aerococcus Group 1 ACS-120-V-Col10a

Genome GCF_000193205.1 (Bacilli); 1 of 33 orthologous groups present.

- Rpl7Ae, Ribosomal protein L7Ae (RNA K-turn-binding protein) (COG1358): HMPREF9243_RS05410 (WP_013669204.1, 93 aa)
Not found in this genome: RPP1A (COG2058), RPL13 (COG4352), RPL14A (COG2163), RPL15A (COG1632), RPL18A (COG1727), RPL19A (COG2147), RPL20A (COG2157), RPL21A (COG2139), RPL24A (COG2075), RPL30E (COG1911), RPL31A (COG2097), Rpl32e (COG1717), RPL34A (COG2174), Rpl35A (COG2451), RPL43A (COG1997), RPL37A (COG2126), RPL39 (COG2167), RPL40A (COG1552), RPL42A (COG1631), RPS3A (COG1890), RPS4A (COG1471), RPS6A (COG2125), RPS8A (COG2007), RPS17A (COG1383), RPS19A (COG2238), RPS24A (COG2004), RPS25 (COG4901), RPS26B (COG4830), RPS27ae (COG1998), RPS27A (COG2051), RPS28A (COG2053), RPS30 (COG4919)
